Gut microbiome atlas model msp_0141: Porphyrin and chlorophyll metabolism
Organism: Blautia massiliensis (metagenomic species pangenome msp_0141)
43 reactions.
The model file names no subsystems; reactions are grouped by the subsystem or pathway that their identifiers have in BiGG, VMH, KEGG or MetaCyc, so a group may be only a fragment of its pathway.

1. 5-Aminolevulinate hydro-lyase(adding 5-aminolevulinate and (rxn00029), EC 4.2.1.24
   2 5-Aminolevulinate -> 2 H2O + H+ + Porphobilinogen  (cytosol)

2. Porphobilinogen ammonia-lyase (polymerizing) (rxn00060), EC 2.5.1.61, 4.3.1.8
   H2O + 4 Porphobilinogen -> 4 NH3 + Hydroxymethylbilane  (cytosol)

3. Hydroxymethylbilane hydro-lyase(cyclizing) (rxn02264), EC 4.2.1.75
   Hydroxymethylbilane <-> H2O + UroporphyrinogenIII  (cytosol)

4. S-Adenosyl-L-methionine:uroporphyrin-III C-methyltransferase (rxn02287), EC 2.1.1.107
   2 S-Adenosyl-L-methionine + UroporphyrinogenIII <-> 2 S-Adenosyl-homocysteine + 2 H+ + Precorrin 2  (cytosol)

5. S-Adenosyl-L-methionine:precorrin-4 C20-methyltransferase (rxn02775), EC 2.1.1.130
   S-Adenosyl-L-methionine + H+ + Precorrin 2 <-> S-Adenosyl-homocysteine + Precorrin 3A  (cytosol)

6. S-Adenosyl-L-methionine:1-precorrin-6Y C5,15-methyltransferase (rxn03491), EC 2.1.1.132
   2 S-Adenosyl-L-methionine + Precorrin 6B <-> CO2 + 2 S-Adenosyl-homocysteine + 2 H+ + Precorrin 8  (cytosol)

7. S-Adenosyl-L-methionine:precorrin-3B C17-methyltransferase (rxn03513), EC 2.1.1.131
   S-Adenosyl-L-methionine + Precorrin 3B <-> S-Adenosyl-homocysteine + 2 H+ + Precorrin 4  (cytosol)

8. S-adenosyl-L-methionine:precorrin-4 C11 methyltransferase (rxn03514), EC 2.1.1.133
   S-Adenosyl-L-methionine + Precorrin 4 <-> S-Adenosyl-homocysteine + H+ + Precorrin 5  (cytosol)

9. precorrin-3B C17-methyltransferase (rxn04047), EC 2.1.1.131
   S-Adenosyl-L-methionine + Cobalt-precorrin 3 <-> S-Adenosyl-homocysteine + H+ + Cobalt-precorrin 4  (cytosol)

10. cobalt-precorrin-4 methyltransferase (rxn04048), EC 2.1.1.133
   S-Adenosyl-L-methionine + Cobalt-precorrin 4 <-> S-Adenosyl-homocysteine + Cobalt-precorrin 5  (cytosol)

11. rxn07587, EC 2.1.1.195
   S-Adenosyl-homocysteine + H+ + Cobalt-precorrin 6 -> S-Adenosyl-L-methionine + Cobalt-precorrin 5B  (cytosol)

12. coproporphyrinogen-III:S-adenosyl-L-methionine (rxn04704), EC 1.3.99.22
   2 S-Adenosyl-L-methionine + CoproporphyrinogenIII <-> 2 CO2 + 2 L-Methionine + ProtoporphyrinogenIX + 2 5'-Deoxyadenosine  (cytosol)

13. S-adenosyl-L-methionine:cobalt-factor-II C20-methyltransferase (rxn14270), EC 2.1.1.151
   S-Adenosyl-L-methionine + Cobalt-precorrin 2 <-> S-Adenosyl-homocysteine + Cobalt-factor III  (cytosol)

14. rxn07586, EC 3.7.1.12
   H+ + Acetaldehyde + Cobalt-precorrin 5B -> H2O + Cobalt-precorrin 5  (cytosol)

15. Precorrin 8X 11,12-methylmutase (rxn03512), EC 5.4.1.2
   H+ + Precorrin 8 <-> Hydrogenobyrinate  (cytosol)

16. rxn06887, EC 6.3.5.9
   2 H2O + 2 ATP + 2 L-Glutamine + Hydrogenobyrinate <-> 2 ADP + 2 Phosphate + 2 L-Glutamate + 2 H+ + Hydrogenobyrinate diamide  (cytosol)

17. adenosylcobyric acid synthase (glutamine-hydrolysing) (rxn03540), EC 6.3.5.10
   4 H2O + 4 ATP + 4 L-Glutamine + Adenosyl cobyrinate diamide <-> 4 ADP + 4 Phosphate + 4 L-Glutamate + 4 H+ + Adenosylcobyric acid  (cytosol)

18. L-Glutamate:tRNA(Glu) ligase (AMP-forming) (rxn06937), EC 6.1.1.17, 6.1.1.24
   ATP + L-Glutamate + H+ + tRNA-Glu -> PPi + AMP + L-Glutamyl-tRNA-Glu  (cytosol)

19. L-glutamate-semialdehyde: NADP+ (rxn06591), EC 1.2.1.70
   NADPH + H+ + L-Glutamyl-tRNA-Glu <-> NADP + L-Glutamate1-semialdehyde + tRNA-Glu  (cytosol)

20. (S)-4-Amino-5-oxopentanoate 4,5-aminomutase (rxn01629), EC 5.4.3.8
   5-Aminolevulinate <-> L-Glutamate1-semialdehyde  (cytosol)

21. rxn06979, EC 6.3.1.-
   2 H2O + 2 ATP + 2 L-Glutamine + Cobyrinate <-> 2 ADP + 2 Phosphate + 2 L-Glutamate + 2 H+ + Cob(II)yrinate diamide  (cytosol)

22. cob(II)yrinic acid-a,c-diamide:FMN oxidoreductase (rxn11650), EC 1.16.8.1
   FMNH2 + 2 Cob(II)yrinate diamide -> FMN + 2 H+ + 2 Cob(I)yrinate diamide  (cytosol)

23. adenosylcobyric acid:(R)-1-aminopropan-2-yl phosphate ligase (rxn04384), EC 6.3.1.10
   ATP + (R)-1-Aminopropan-2-yl phosphate + Adenosylcobyric acid <-> ADP + Phosphate + 2 H+ + Adenosyl cobinamide phosphate  (cytosol)

24. Adenosyl cobinamide kinase (rxn03536), EC 2.7.1.156
   ADP + H+ + Adenosyl cobinamide phosphate -> ATP + Adenosyl cobinamide  (cytosol)

25. ATP:cobinamide Cobeta-adenosyltransferase (rxn05029), EC 2.5.1.17
   Triphosphate + Adenosyl cobinamide -> ATP + Cobinamide  (cytosol)

26. adenosylcobyric acid:(R)-1-aminopropan-2-ol ligase (ADP-forming) (rxn05054), EC 6.3.1.10
   ADP + Phosphate + H+ + Adenosyl cobinamide -> ATP + 1-Aminopropan-2-ol + Adenosylcobyric acid  (cytosol)

27. Adenosyl cobinamide phosphate guanyltransferase (rxn03537), EC 2.7.7.62
   GTP + H+ + Adenosyl cobinamide phosphate <-> PPi + Adenosylcobinamide-GDP  (cytosol)

28. Adenosylcobalamin 5'-phosphate synthase (rxn03538), EC 2.7.8.26
   alpha-Ribazole + Adenosylcobinamide-GDP <-> GMP + Calomide  (cytosol)

29. cob(I)alamin adenosyltransferase (rxn08194), EC 2.5.1.17
   ATP + Cbl <-> Calomide + Triphosphate  (cytosol)

30. ATP:cob(I)yrinic acid-a,c-diamide Cobeta-adenosyltransferase (rxn03535), EC 2.5.1.17
   Triphosphate + Adenosyl cobyrinate diamide -> ATP + Cob(I)yrinate diamide  (cytosol)

31. rxn04413, EC 2.7.1.156
   GDP + H+ + Adenosyl cobinamide phosphate -> GTP + Adenosyl cobinamide  (cytosol)

32. Uroporphyrinogen-III carboxy-lyase (rxn02288), EC 4.1.1.37
   4 H+ + UroporphyrinogenIII <-> 4 CO2 + CoproporphyrinogenIII  (cytosol)

33. S-Adenosyl-L-methionine:uroporphyrin-III C-methyltransferase (rxn02056), EC 4.99.1.4
   2 H+ + Siroheme -> Sirohydrochlorin + Fe2+  (cytosol)

34. S-Adenosyl-L-methionine:uroporphyrin-III C-methyltransferase (rxn02774), EC 1.3.1.76, 2.1.1.107
   NADH + H+ + Sirohydrochlorin -> NAD + Precorrin 2  (cytosol)

35. Protoporphyrin ferro-lyase (rxn00224), EC 4.99.1.1
   Protoporphyrin + Fe2+ -> Heme + 2 H+  (cytosol)

36. Nicotinate-nucleotide:dimethylbenzimidazole (rxn02897), EC 2.4.2.21
   Nicotinate ribonucleotide + Dimethylbenzimidazole <-> H+ + Niacin + alpha-Ribazole 5'-phosphate  (cytosol)

37. alpha-ribazole 5-phosphate phosphatase (rxn03150), EC 3.1.3.73
   H2O + alpha-Ribazole 5'-phosphate -> Phosphate + H+ + alpha-Ribazole  (cytosol)

38. Uroporphyrinogen I carboxy-lyase (rxn03384), EC 4.1.1.37
   4 H+ + UroporphyrinogenI <-> 4 CO2 + CoproporphyrinogenI  (cytosol)

39. precorrin-6Y:NADP+ oxidoreductase (rxn03492), EC 1.3.1.54
   NADP + Precorrin 6B <-> NADPH + H+ + Precorrin 6A  (cytosol)

40. sirohydrochlorin cobalt-lyase (rxn04045), EC 4.99.1.3
   Cobalt-precorrin 2 -> 2 H+ + Co2+ + Sirohydrochlorin  (cytosol)

41. precorrin-6A reductase (rxn04050), EC 1.3.1.54
   NADPH + H+ + Cobalt-precorrin 6 <-> NADP + Cobalt-precorrin 6B  (cytosol)

42. precorrin-8X methylmutase (rxn04052), EC 5.4.1.2
   Cobalt-precorrin 8 <-> Cobyrinate  (cytosol)

43. L-threonine-O-3-phosphate carboxy-lyase (rxn04385), EC 4.1.1.81
   H+ + L-Threonine phosphate -> CO2 + (R)-1-Aminopropan-2-yl phosphate  (cytosol)